# Phytohormone action > salicylic acid > conjugation and degradation > SAM-dependent carboxyl methyltransferase

Organism: Brassica rapa
Source: MapMan bin assignment (PLAZA 5.0)

Genes assigned to this bin (1):
- BraA05t22579Z

Identifier: 11.8.3.1
Parent bin: Phytohormone action > salicylic acid > conjugation and degradation
